D-alanine biosynthesis in Cupriavidus gilardii J11

Class: Amino-acid biosynthesis. Proteins placed by automatic annotation (unreviewed entries).

Sub-pathway: D-alanine from L-alanine
Step 1 of 1: alanine racemase (EC 5.1.1.1). Genes: L602_000600000820 (A0A562B383)
  L-alanine = D-alanine [RHEA:20249]
